Pyridoxal phosphate biosynthesis in Gallibacterium anatis UMN179

Genome GCF_000209675.1 (Gammaproteobacteria); 6 of 8 orthologous groups present.

- PdxB, 4-phosphoerythronate dehydrogenase (COG1052; EC 1.1.1.290): UMN179_RS07445 (WP_013746258.1, 328 aa), UMN179_RS08555 (WP_013746480.1, 325 aa), UMN179_RS11175 (WP_013746991.1, 313 aa)
  4-phospho-D-erythronate + NAD(+) = (R)-3-hydroxy-2-oxo-4-phosphooxybutanoate + NADH + H(+)
- dxs, Deoxyxylulose-5-phosphate synthase (COG1154; EC 2.2.1.7): UMN179_RS00125 (WP_043885305.1, 619 aa)
  D-glyceraldehyde 3-phosphate + pyruvate + H(+) = 1-deoxy-D-xylulose 5-phosphate + CO2
- pdxA, 4-hydroxy-L-threonine phosphate dehydrogenase PdxA (COG1995; EC 1.1.1.262): UMN179_RS08915 (WP_013746553.1, 332 aa)
  4-(phosphooxy)-L-threonine + NAD(+) = 3-amino-2-oxopropyl phosphate + CO2 + NADH
- pdxK, Pyridoxal/pyridoxine/pyridoxamine kinase (COG2240; EC 2.7.1.35): UMN179_RS10610 (WP_013746877.1, 287 aa)
  pyridoxal + ATP = pyridoxal 5'-phosphate + ADP + H(+)
- SNZ1, Pyridoxal 5'-phosphate synthase subunit PdxS (COG0214; EC 4.3.3.6): UMN179_RS03120 (WP_013745439.1, 295 aa)
  aldehydo-D-ribose 5-phosphate + D-glyceraldehyde 3-phosphate + L-glutamine = pyridoxal 5'-phosphate + L-glutamate + phosphate + 3 H2O + H(+)
- SNZ2, Pyridoxal 5'-phosphate synthase subunit PdxT (glutamine amidotransferase) (COG0311; EC 4.3.3.6): UMN179_RS03115 (WP_013745438.1, 196 aa)
  aldehydo-D-ribose 5-phosphate + D-glyceraldehyde 3-phosphate + L-glutamine = pyridoxal 5'-phosphate + L-glutamate + phosphate + 3 H2O + H(+)
Not found in this genome: pdxJ (COG0854), pdxH (COG0259)
